Type IVB secretion/DNA transfer system in Lignipirellula cremea Pla85 3 4

Genome GCF_007751035.1 (Planctomycetota); 1 of 7 orthologous groups present.

- DotG, Type IVB secretion/DNA transfer system protein DotG/IcmE, contains pentapeptide repeats (COG1357): Pla8534_RS12930 (WP_145053508.1, 110 aa), Pla8534_RS12945 (WP_145053512.1, 116 aa), Pla8534_RS17215 (WP_145054372.1, 197 aa), Pla8534_RS29360 (WP_145056998.1, 352 aa), Pla8534_RS32385 (WP_145058090.1, 211 aa)
Not found in this genome: DotC (COG6034), DotD (COG6035), DotE (COG6036), DotF (COG6037), DotH (COG6038), DotN (COG6039)
